Organism: Amborella trichopoda
Source: PlantRegMap
Method: promoter scan with the factor's binding motif, no further support

Genes with the motif in their promoter (376):
evm_27.TU.AmTr_v1.0_scaffold00065.151, evm_27.TU.AmTr_v1.0_scaffold00202.3, evm_27.TU.AmTr_v1.0_scaffold00129.58, evm_27.TU.AmTr_v1.0_scaffold00028.52, evm_27.TU.AmTr_v1.0_scaffold00075.21, evm_27.TU.AmTr_v1.0_scaffold00093.19, evm_27.TU.AmTr_v1.0_scaffold00024.95, evm_27.TU.AmTr_v1.0_scaffold00019.461, evm_27.TU.AmTr_v1.0_scaffold00027.99, evm_27.TU.AmTr_v1.0_scaffold00082.30, evm_27.TU.AmTr_v1.0_scaffold00036.166, evm_27.TU.AmTr_v1.0_scaffold00124.17, evm_27.TU.AmTr_v1.0_scaffold00016.353, evm_27.TU.AmTr_v1.0_scaffold00036.155, evm_27.TU.AmTr_v1.0_scaffold00049.132, evm_27.TU.AmTr_v1.0_scaffold00096.111, evm_27.TU.AmTr_v1.0_scaffold00115.10, evm_27.TU.AmTr_v1.0_scaffold00009.433, evm_27.TU.AmTr_v1.0_scaffold00051.26, evm_27.TU.AmTr_v1.0_scaffold00088.10, evm_27.TU.AmTr_v1.0_scaffold00010.448, evm_27.TU.AmTr_v1.0_scaffold00029.241, evm_27.TU.AmTr_v1.0_scaffold00024.190, evm_27.TU.AmTr_v1.0_scaffold00137.4, evm_27.TU.AmTr_v1.0_scaffold00111.112,
evm_27.TU.AmTr_v1.0_scaffold00606.2, evm_27.TU.AmTr_v1.0_scaffold00009.277, evm_27.TU.AmTr_v1.0_scaffold00068.150, evm_27.TU.AmTr_v1.0_scaffold00057.133, evm_27.TU.AmTr_v1.0_scaffold00101.59, evm_27.TU.AmTr_v1.0_scaffold00083.50, evm_27.TU.AmTr_v1.0_scaffold00008.151, evm_27.TU.AmTr_v1.0_scaffold00086.104, evm_27.TU.AmTr_v1.0_scaffold00016.270, evm_27.TU.AmTr_v1.0_scaffold00009.131, evm_27.TU.AmTr_v1.0_scaffold00114.47, evm_27.TU.AmTr_v1.0_scaffold00103.53, evm_27.TU.AmTr_v1.0_scaffold00028.27, evm_27.TU.AmTr_v1.0_scaffold00002.181, evm_27.TU.AmTr_v1.0_scaffold00134.17, evm_27.TU.AmTr_v1.0_scaffold00001.548, evm_27.TU.AmTr_v1.0_scaffold00053.4, evm_27.TU.AmTr_v1.0_scaffold00109.53, evm_27.TU.AmTr_v1.0_scaffold00110.88, evm_27.TU.AmTr_v1.0_scaffold00058.65, evm_27.TU.AmTr_v1.0_scaffold00054.67, evm_27.TU.AmTr_v1.0_scaffold00036.120, evm_27.TU.AmTr_v1.0_scaffold00015.104, evm_27.TU.AmTr_v1.0_scaffold00002.650, evm_27.TU.AmTr_v1.0_scaffold00071.3,
evm_27.TU.AmTr_v1.0_scaffold00109.39, evm_27.TU.AmTr_v1.0_scaffold00098.31, evm_27.TU.AmTr_v1.0_scaffold00099.128, evm_27.TU.AmTr_v1.0_scaffold00032.13, evm_27.TU.AmTr_v1.0_scaffold00075.2, evm_27.TU.AmTr_v1.0_scaffold00033.163, evm_27.TU.AmTr_v1.0_scaffold00142.44, evm_27.TU.AmTr_v1.0_scaffold00080.84, evm_27.TU.AmTr_v1.0_scaffold00023.167, evm_27.TU.AmTr_v1.0_scaffold00025.171, evm_27.TU.AmTr_v1.0_scaffold00001.163, evm_27.TU.AmTr_v1.0_scaffold00040.52, evm_27.TU.AmTr_v1.0_scaffold00034.14, evm_27.TU.AmTr_v1.0_scaffold00047.140, evm_27.TU.AmTr_v1.0_scaffold00057.272, evm_27.TU.AmTr_v1.0_scaffold00010.252, evm_27.TU.AmTr_v1.0_scaffold00013.172, evm_27.TU.AmTr_v1.0_scaffold00130.7, evm_27.TU.AmTr_v1.0_scaffold00060.73, evm_27.TU.AmTr_v1.0_scaffold00010.182, evm_27.TU.AmTr_v1.0_scaffold00006.233, evm_27.TU.AmTr_v1.0_scaffold00001.555, evm_27.TU.AmTr_v1.0_scaffold00085.111, evm_27.TU.AmTr_v1.0_scaffold00008.206, evm_27.TU.AmTr_v1.0_scaffold00092.126,
evm_27.TU.AmTr_v1.0_scaffold00018.56, evm_27.TU.AmTr_v1.0_scaffold00059.177, evm_27.TU.AmTr_v1.0_scaffold00062.126, evm_27.TU.AmTr_v1.0_scaffold00037.30, evm_27.TU.AmTr_v1.0_scaffold00119.30, evm_27.TU.AmTr_v1.0_scaffold00086.37, evm_27.TU.AmTr_v1.0_scaffold00013.266, evm_27.TU.AmTr_v1.0_scaffold00001.195, evm_27.TU.AmTr_v1.0_scaffold00036.32, evm_27.TU.AmTr_v1.0_scaffold00138.32, evm_27.TU.AmTr_v1.0_scaffold00158.20, evm_27.TU.AmTr_v1.0_scaffold00024.304, evm_27.TU.AmTr_v1.0_scaffold00180.13, evm_27.TU.AmTr_v1.0_scaffold00124.18, evm_27.TU.AmTr_v1.0_scaffold00040.192, evm_27.TU.AmTr_v1.0_scaffold00012.86, evm_27.TU.AmTr_v1.0_scaffold00132.16, evm_27.TU.AmTr_v1.0_scaffold00153.45, evm_27.TU.AmTr_v1.0_scaffold04217.2, evm_27.TU.AmTr_v1.0_scaffold00053.125, evm_27.TU.AmTr_v1.0_scaffold00940.1, evm_27.TU.AmTr_v1.0_scaffold00001.476, evm_27.TU.AmTr_v1.0_scaffold00004.292, evm_27.TU.AmTr_v1.0_scaffold00001.188, evm_27.TU.AmTr_v1.0_scaffold00004.278,
evm_27.TU.AmTr_v1.0_scaffold00003.377, evm_27.TU.AmTr_v1.0_scaffold00024.278, evm_27.TU.AmTr_v1.0_scaffold00103.30, evm_27.TU.AmTr_v1.0_scaffold00072.71, evm_27.TU.AmTr_v1.0_scaffold04217.1, evm_27.TU.AmTr_v1.0_scaffold00012.245, evm_27.TU.AmTr_v1.0_scaffold00113.19, evm_27.TU.AmTr_v1.0_scaffold00036.108, evm_27.TU.AmTr_v1.0_scaffold00085.55, evm_27.TU.AmTr_v1.0_scaffold00010.492, evm_27.TU.AmTr_v1.0_scaffold00047.1, evm_27.TU.AmTr_v1.0_scaffold00038.203, evm_27.TU.AmTr_v1.0_scaffold00004.163, evm_27.TU.AmTr_v1.0_scaffold00044.212, evm_27.TU.AmTr_v1.0_scaffold00165.26, evm_27.TU.AmTr_v1.0_scaffold00007.220, evm_27.TU.AmTr_v1.0_scaffold00010.88, evm_27.TU.AmTr_v1.0_scaffold00064.49, evm_27.TU.AmTr_v1.0_scaffold00022.34, evm_27.TU.AmTr_v1.0_scaffold00061.117, evm_27.TU.AmTr_v1.0_scaffold00144.26, evm_27.TU.AmTr_v1.0_scaffold00006.71, evm_27.TU.AmTr_v1.0_scaffold00343.3, evm_27.TU.AmTr_v1.0_scaffold00015.75, evm_27.TU.AmTr_v1.0_scaffold00010.86,
evm_27.TU.AmTr_v1.0_scaffold02645.1, evm_27.TU.AmTr_v1.0_scaffold00008.208, evm_27.TU.AmTr_v1.0_scaffold00155.22, evm_27.TU.AmTr_v1.0_scaffold00021.175, evm_27.TU.AmTr_v1.0_scaffold00017.155, evm_27.TU.AmTr_v1.0_scaffold00083.48, evm_27.TU.AmTr_v1.0_scaffold00039.104, evm_27.TU.AmTr_v1.0_scaffold00042.23, evm_27.TU.AmTr_v1.0_scaffold00002.660, evm_27.TU.AmTr_v1.0_scaffold00202.8, evm_27.TU.AmTr_v1.0_scaffold00049.149, evm_27.TU.AmTr_v1.0_scaffold00142.31, evm_27.TU.AmTr_v1.0_scaffold00029.150, evm_27.TU.AmTr_v1.0_scaffold00010.511, evm_27.TU.AmTr_v1.0_scaffold00612.1, evm_27.TU.AmTr_v1.0_scaffold00072.89, evm_27.TU.AmTr_v1.0_scaffold00034.75, evm_27.TU.AmTr_v1.0_scaffold01475.1, evm_27.TU.AmTr_v1.0_scaffold00056.97, evm_27.TU.AmTr_v1.0_scaffold00052.26, evm_27.TU.AmTr_v1.0_scaffold00017.184, evm_27.TU.AmTr_v1.0_scaffold00033.164, evm_27.TU.AmTr_v1.0_scaffold00059.3, evm_27.TU.AmTr_v1.0_scaffold00030.70, evm_27.TU.AmTr_v1.0_scaffold00199.11,
evm_27.TU.AmTr_v1.0_scaffold00040.300, evm_27.TU.AmTr_v1.0_scaffold00191.3, evm_27.TU.AmTr_v1.0_scaffold00009.298, evm_27.TU.AmTr_v1.0_scaffold00006.181, evm_27.TU.AmTr_v1.0_scaffold00085.112, evm_27.TU.AmTr_v1.0_scaffold00062.62, evm_27.TU.AmTr_v1.0_scaffold00044.222, evm_27.TU.AmTr_v1.0_scaffold00033.119, evm_27.TU.AmTr_v1.0_scaffold00014.97, evm_27.TU.AmTr_v1.0_scaffold00014.89, evm_27.TU.AmTr_v1.0_scaffold00180.11, evm_27.TU.AmTr_v1.0_scaffold00076.56, evm_27.TU.AmTr_v1.0_scaffold00019.13, evm_27.TU.AmTr_v1.0_scaffold00024.286, evm_27.TU.AmTr_v1.0_scaffold00106.81, evm_27.TU.AmTr_v1.0_scaffold00089.68, evm_27.TU.AmTr_v1.0_scaffold00047.48, evm_27.TU.AmTr_v1.0_scaffold00055.78, evm_27.TU.AmTr_v1.0_scaffold00108.28, evm_27.TU.AmTr_v1.0_scaffold00056.147, evm_27.TU.AmTr_v1.0_scaffold00062.135, evm_27.TU.AmTr_v1.0_scaffold00068.127, evm_27.TU.AmTr_v1.0_scaffold00026.27, evm_27.TU.AmTr_v1.0_scaffold00147.33, evm_27.TU.AmTr_v1.0_scaffold00024.243,
evm_27.TU.AmTr_v1.0_scaffold00013.215, evm_27.TU.AmTr_v1.0_scaffold00020.34, evm_27.TU.AmTr_v1.0_scaffold00013.248, evm_27.TU.AmTr_v1.0_scaffold00131.63, evm_27.TU.AmTr_v1.0_scaffold00002.142, evm_27.TU.AmTr_v1.0_scaffold00107.37, evm_27.TU.AmTr_v1.0_scaffold00060.3, evm_27.TU.AmTr_v1.0_scaffold00032.60, evm_27.TU.AmTr_v1.0_scaffold00055.133, evm_27.TU.AmTr_v1.0_scaffold00050.15, evm_27.TU.AmTr_v1.0_scaffold00008.187, evm_27.TU.AmTr_v1.0_scaffold00166.32, evm_27.TU.AmTr_v1.0_scaffold00088.42, evm_27.TU.AmTr_v1.0_scaffold00002.501, evm_27.TU.AmTr_v1.0_scaffold00170.21, evm_27.TU.AmTr_v1.0_scaffold00008.87, evm_27.TU.AmTr_v1.0_scaffold00037.132, evm_27.TU.AmTr_v1.0_scaffold00002.223, evm_27.TU.AmTr_v1.0_scaffold00036.197, evm_27.TU.AmTr_v1.0_scaffold00042.40, evm_27.TU.AmTr_v1.0_scaffold00012.100, evm_27.TU.AmTr_v1.0_scaffold00026.62, evm_27.TU.AmTr_v1.0_scaffold00008.45, evm_27.TU.AmTr_v1.0_scaffold00055.3, evm_27.TU.AmTr_v1.0_scaffold00007.159,
evm_27.TU.AmTr_v1.0_scaffold00022.11, evm_27.TU.AmTr_v1.0_scaffold00131.57, evm_27.TU.AmTr_v1.0_scaffold00083.45, evm_27.TU.AmTr_v1.0_scaffold01168.1, evm_27.TU.AmTr_v1.0_scaffold00003.235, evm_27.TU.AmTr_v1.0_scaffold00078.205, evm_27.TU.AmTr_v1.0_scaffold00719.1, evm_27.TU.AmTr_v1.0_scaffold00104.53, evm_27.TU.AmTr_v1.0_scaffold00029.401, evm_27.TU.AmTr_v1.0_scaffold00030.6, evm_27.TU.AmTr_v1.0_scaffold00010.434, evm_27.TU.AmTr_v1.0_scaffold00066.242, evm_27.TU.AmTr_v1.0_scaffold00001.475, evm_27.TU.AmTr_v1.0_scaffold00025.109, evm_27.TU.AmTr_v1.0_scaffold00040.236, evm_27.TU.AmTr_v1.0_scaffold00071.111, evm_27.TU.AmTr_v1.0_scaffold00016.240, evm_27.TU.AmTr_v1.0_scaffold00038.37, evm_27.TU.AmTr_v1.0_scaffold00075.43, evm_27.TU.AmTr_v1.0_scaffold00125.27, evm_27.TU.AmTr_v1.0_scaffold00006.121, evm_27.TU.AmTr_v1.0_scaffold00077.191, evm_27.TU.AmTr_v1.0_scaffold00039.180, evm_27.TU.AmTr_v1.0_scaffold00003.326, evm_27.TU.AmTr_v1.0_scaffold00075.36,
evm_27.TU.AmTr_v1.0_scaffold00108.36, evm_27.TU.AmTr_v1.0_scaffold00077.8, evm_27.TU.AmTr_v1.0_scaffold00089.24, evm_27.TU.AmTr_v1.0_scaffold00072.132, evm_27.TU.AmTr_v1.0_scaffold00032.241, evm_27.TU.AmTr_v1.0_scaffold00014.90, evm_27.TU.AmTr_v1.0_scaffold00026.16, evm_27.TU.AmTr_v1.0_scaffold00021.182, evm_27.TU.AmTr_v1.0_scaffold00040.87, evm_27.TU.AmTr_v1.0_scaffold00002.470, evm_27.TU.AmTr_v1.0_scaffold00100.15, evm_27.TU.AmTr_v1.0_scaffold00056.169, evm_27.TU.AmTr_v1.0_scaffold00142.68, evm_27.TU.AmTr_v1.0_scaffold00002.363, evm_27.TU.AmTr_v1.0_scaffold00052.66, evm_27.TU.AmTr_v1.0_scaffold00055.96, evm_27.TU.AmTr_v1.0_scaffold00007.60, evm_27.TU.AmTr_v1.0_scaffold00024.287, evm_27.TU.AmTr_v1.0_scaffold00014.95, evm_27.TU.AmTr_v1.0_scaffold00067.34, evm_27.TU.AmTr_v1.0_scaffold00048.56, evm_27.TU.AmTr_v1.0_scaffold04056.1, evm_27.TU.AmTr_v1.0_scaffold00197.6, evm_27.TU.AmTr_v1.0_scaffold00021.123, evm_27.TU.AmTr_v1.0_scaffold00221.1,
evm_27.TU.AmTr_v1.0_scaffold00110.11, evm_27.TU.AmTr_v1.0_scaffold00129.103, evm_27.TU.AmTr_v1.0_scaffold00004.212, evm_27.TU.AmTr_v1.0_scaffold00005.252, evm_27.TU.AmTr_v1.0_scaffold00056.96, evm_27.TU.AmTr_v1.0_scaffold00091.21, evm_27.TU.AmTr_v1.0_scaffold00010.382, evm_27.TU.AmTr_v1.0_scaffold00086.65, evm_27.TU.AmTr_v1.0_scaffold00022.380, evm_27.TU.AmTr_v1.0_scaffold00637.1, evm_27.TU.AmTr_v1.0_scaffold00025.44, evm_27.TU.AmTr_v1.0_scaffold00177.1, evm_27.TU.AmTr_v1.0_scaffold00033.110, evm_27.TU.AmTr_v1.0_scaffold00098.34, evm_27.TU.AmTr_v1.0_scaffold00020.37, evm_27.TU.AmTr_v1.0_scaffold00132.22, evm_27.TU.AmTr_v1.0_scaffold00025.22, evm_27.TU.AmTr_v1.0_scaffold00044.202, evm_27.TU.AmTr_v1.0_scaffold00142.43, evm_27.TU.AmTr_v1.0_scaffold00040.171, evm_27.TU.AmTr_v1.0_scaffold00088.34, evm_27.TU.AmTr_v1.0_scaffold00025.350, evm_27.TU.AmTr_v1.0_scaffold00137.38, evm_27.TU.AmTr_v1.0_scaffold00064.13, evm_27.TU.AmTr_v1.0_scaffold00079.26,
evm_27.TU.AmTr_v1.0_scaffold00155.62, evm_27.TU.AmTr_v1.0_scaffold00022.30, evm_27.TU.AmTr_v1.0_scaffold00034.57, evm_27.TU.AmTr_v1.0_scaffold00075.62, evm_27.TU.AmTr_v1.0_scaffold00053.154, evm_27.TU.AmTr_v1.0_scaffold00025.13, evm_27.TU.AmTr_v1.0_scaffold00010.380, evm_27.TU.AmTr_v1.0_scaffold00137.45, evm_27.TU.AmTr_v1.0_scaffold00169.2, evm_27.TU.AmTr_v1.0_scaffold00020.58, evm_27.TU.AmTr_v1.0_scaffold00057.33, evm_27.TU.AmTr_v1.0_scaffold00086.87, evm_27.TU.AmTr_v1.0_scaffold00020.57, evm_27.TU.AmTr_v1.0_scaffold00090.77, evm_27.TU.AmTr_v1.0_scaffold00061.74, evm_27.TU.AmTr_v1.0_scaffold00047.10, evm_27.TU.AmTr_v1.0_scaffold00017.154, evm_27.TU.AmTr_v1.0_scaffold00047.72, evm_27.TU.AmTr_v1.0_scaffold00008.181, evm_27.TU.AmTr_v1.0_scaffold00014.96, evm_27.TU.AmTr_v1.0_scaffold00106.2, evm_27.TU.AmTr_v1.0_scaffold00014.56, evm_27.TU.AmTr_v1.0_scaffold00049.45, evm_27.TU.AmTr_v1.0_scaffold00055.75, evm_27.TU.AmTr_v1.0_scaffold00057.259,
evm_27.TU.AmTr_v1.0_scaffold00200.13, evm_27.TU.AmTr_v1.0_scaffold00045.110, evm_27.TU.AmTr_v1.0_scaffold00095.131, evm_27.TU.AmTr_v1.0_scaffold00014.12, evm_27.TU.AmTr_v1.0_scaffold00064.93, evm_27.TU.AmTr_v1.0_scaffold00003.45, evm_27.TU.AmTr_v1.0_scaffold00029.122, evm_27.TU.AmTr_v1.0_scaffold00027.81, evm_27.TU.AmTr_v1.0_scaffold00069.58, evm_27.TU.AmTr_v1.0_scaffold03490.1, evm_27.TU.AmTr_v1.0_scaffold00012.223, evm_27.TU.AmTr_v1.0_scaffold00169.20, evm_27.TU.AmTr_v1.0_scaffold00055.15, evm_27.TU.AmTr_v1.0_scaffold00156.28, evm_27.TU.AmTr_v1.0_scaffold00048.217, evm_27.TU.AmTr_v1.0_scaffold00002.469, evm_27.TU.AmTr_v1.0_scaffold00070.19, evm_27.TU.AmTr_v1.0_scaffold00059.33, evm_27.TU.AmTr_v1.0_scaffold00019.317, evm_27.TU.AmTr_v1.0_scaffold00065.125, evm_27.TU.AmTr_v1.0_scaffold00114.4, evm_27.TU.AmTr_v1.0_scaffold00022.390, evm_27.TU.AmTr_v1.0_scaffold00088.84, evm_27.TU.AmTr_v1.0_scaffold00040.306, evm_27.TU.AmTr_v1.0_scaffold00141.36,
evm_27.TU.AmTr_v1.0_scaffold00037.119, evm_27.TU.AmTr_v1.0_scaffold00022.12, evm_27.TU.AmTr_v1.0_scaffold00022.401, evm_27.TU.AmTr_v1.0_scaffold00024.145, evm_27.TU.AmTr_v1.0_scaffold00007.198, evm_27.TU.AmTr_v1.0_scaffold00203.10, evm_27.TU.AmTr_v1.0_scaffold00013.165, evm_27.TU.AmTr_v1.0_scaffold00046.135, evm_27.TU.AmTr_v1.0_scaffold04226.2, evm_27.TU.AmTr_v1.0_scaffold00016.61, evm_27.TU.AmTr_v1.0_scaffold00092.115, evm_27.TU.AmTr_v1.0_scaffold00055.1, evm_27.TU.AmTr_v1.0_scaffold00343.4, evm_27.TU.AmTr_v1.0_scaffold00021.108, evm_27.TU.AmTr_v1.0_scaffold00092.141, evm_27.TU.AmTr_v1.0_scaffold00016.59, evm_27.TU.AmTr_v1.0_scaffold00053.3, evm_27.TU.AmTr_v1.0_scaffold00109.11, evm_27.TU.AmTr_v1.0_scaffold00049.218, evm_27.TU.AmTr_v1.0_scaffold00006.295, evm_27.TU.AmTr_v1.0_scaffold00037.81, evm_27.TU.AmTr_v1.0_scaffold00052.65, evm_27.TU.AmTr_v1.0_scaffold00135.9, evm_27.TU.AmTr_v1.0_scaffold00060.15, evm_27.TU.AmTr_v1.0_scaffold00863.1,
evm_27.TU.AmTr_v1.0_scaffold03399.1, evm_27.TU.AmTr_v1.0_scaffold00070.39, evm_27.TU.AmTr_v1.0_scaffold00020.33, evm_27.TU.AmTr_v1.0_scaffold00045.276, evm_27.TU.AmTr_v1.0_scaffold00098.27, evm_27.TU.AmTr_v1.0_scaffold00045.12, evm_27.TU.AmTr_v1.0_scaffold00099.61, evm_27.TU.AmTr_v1.0_scaffold00048.68, evm_27.TU.AmTr_v1.0_scaffold00022.10, evm_27.TU.AmTr_v1.0_scaffold00111.42, evm_27.TU.AmTr_v1.0_scaffold00062.77, evm_27.TU.AmTr_v1.0_scaffold00014.99, evm_27.TU.AmTr_v1.0_scaffold00048.49, evm_27.TU.AmTr_v1.0_scaffold00019.103, evm_27.TU.AmTr_v1.0_scaffold00006.180, evm_27.TU.AmTr_v1.0_scaffold00058.62, evm_27.TU.AmTr_v1.0_scaffold00006.235, evm_27.TU.AmTr_v1.0_scaffold00141.17, evm_27.TU.AmTr_v1.0_scaffold00027.39, evm_27.TU.AmTr_v1.0_scaffold00048.66, evm_27.TU.AmTr_v1.0_scaffold00057.211, evm_27.TU.AmTr_v1.0_scaffold00024.141, evm_27.TU.AmTr_v1.0_scaffold00119.57, evm_27.TU.AmTr_v1.0_scaffold00042.68, evm_27.TU.AmTr_v1.0_scaffold00013.128,
evm_27.TU.AmTr_v1.0_scaffold00024.251

Regulon: evm_27.TU.AmTr_v1.0_scaffold00021.181 targets
